KBase model GCF_000012285.1: Riboflavin metabolism
Organism: Sulfolobus acidocaldarius DSM 639
9 reactions and 4 genes.
The model file names no subsystems; reactions are grouped by the subsystem or pathway that their identifiers have in BiGG, VMH, KEGG or MetaCyc, so a group may be only a fragment of its pathway.

reaction | equation | compartment | EC | gene rule | PMID
rxn05040_c0: D-ribulose 5-phosphate formate-lyase (L-3,4-dihydroxybutan-2-one 4-phosphate-forming) | D-Ribulose5-phosphate => Formate + H+ + 3-4-dihydroxy-2-butanone4-phosphate | cytosol | 4.1.99.12 | SACI_RS03935 | -
rxn03080_c0: 5-amino-6-(D-ribitylamino)uracil butanedionetransferase | 4--1-D-Ribitylamino-5-aminouracil + 3-4-dihydroxy-2-butanone4-phosphate <=> 2 H2O + Phosphate + H+ + 6-7-Dimethyl-8--1-D-ribityllumazine | cytosol | 2.5.1.78 | ribH | -
rxn00048_c0: 6,7-Dimethyl-8-(1-D-ribityl)lumazine:6,7-dimethyl-8-(1-D-ribityl)lumazine 2,3-butanediyltransferase | H+ + 2 6-7-Dimethyl-8--1-D-ribityllumazine => Riboflavin + 4--1-D-Ribitylamino-5-aminouracil | cytosol | 2.5.1.9 | ribC | -
rxn00392_c0: ATP:riboflavin 5'-phosphotransferase | ATP + Riboflavin => ADP + FMN + H+ | cytosol | 2.7.1.26 | - | -
rxn00122_c0: ATP:FMN adenylyltransferase | ATP + FMN => PPi + FAD | cytosol | 2.7.7.2 | - | -
rxn02474_c0: 5-amino-6-(5-phosphoribitylamino)uracil:NADP+ 1'-oxidoreductase | NADP + 5-Amino-6--5-phosphoribitylaminouracil <=> NADPH + H+ + 5-Amino-6--5-phosphoribosylaminouracil | cytosol | 1.1.1.193 | SACI_RS10465 | -
rxn00300_c0: GTP 7,8-8,9-dihydrolase (diphosphate-forming) | 3 H2O + GTP => PPi + Formate + 3 H+ + 2,5-Diamino-6-(5'-phosphoribosylamino)-4-pyrimidineone | cytosol | 3.5.4.25 | - | -
rxn02475_c0: 2,5-Diamino-6-hydroxy-4-(5-phosphoribosylamino)-pyrimidine 2-aminohydrolase | H2O + H+ + 2,5-Diamino-6-(5'-phosphoribosylamino)-4-pyrimidineone => NH3 + 5-Amino-6--5-phosphoribosylaminouracil | cytosol | 3.5.4.26 | SACI_RS10465 | -
rxn05039_c0: pyrimidine phosphatase | H2O + 5-Amino-6--5-phosphoribitylaminouracil => Phosphate + 4--1-D-Ribitylamino-5-aminouracil | cytosol | 3.1.3.-, 3.1.3.104 | - | -

Genes: SACI_RS03935, ribH, ribC, SACI_RS10465